Tetrahydrofolate biosynthesis in Candidatus Hydrogenisulfobacillus filiaventi

Class: Cofactor biosynthesis. Proteins placed by automatic annotation (unreviewed entries).

Sub-pathway: 2-amino-4-hydroxy-6-hydroxymethyl-7,8-dihydropteridine diphosphate from 7,8-dihydroneopterin triphosphate
Step 3 of 4: dihydroneopterin aldolase (EC 4.1.2.25). Genes: R50_2524 (A0A6F8ZK20)
  7,8-dihydroneopterin = 6-hydroxymethyl-7,8-dihydropterin + glycolaldehyde [RHEA:10540]
Step 4 of 4: 2-amino-4-hydroxy-6-hydroxymethyldihydropteridine diphosphokinase (EC 2.7.6.3). Genes: R50_2523 (A0A6F8ZKM8)
  6-hydroxymethyl-7,8-dihydropterin + ATP = (7,8-dihydropterin-6-yl)methyl diphosphate + AMP + H(+) [RHEA:11412]

Sub-pathway: 7,8-dihydrofolate from 2-amino-4-hydroxy-6-hydroxymethyl-7,8-dihydropteridine diphosphate and 4-aminobenzoate
Step 1 of 2: dihydropteroate synthase (EC 2.5.1.15). Genes: folP (R50_2525, A0A6F8ZJV9)
  (7,8-dihydropterin-6-yl)methyl diphosphate + 4-aminobenzoate = 7,8-dihydropteroate + diphosphate [RHEA:19949]
